RNA biosynthesis > transcriptional regulation > Homeobox  transcription factor superfamily > transcription factor (WOX)
Arabidopsis thaliana, MapMan bin assignment (PLAZA 5.0)

Identifier: 15.5.3.6
Parent bin: RNA biosynthesis > transcriptional regulation > Homeobox  transcription factor superfamily

Genes assigned to this bin (16):
- AT5G46010 (Homeodomain-like superfamily protein)
- HB-3
- PFS2 (Homeodomain-like superfamily protein)
- PRS (Homeodomain-like superfamily protein)
- WOX1 (WUSCHEL related homeobox 1)
- WOX10 (WUSCHEL related homeobox 10)
- WOX11 (WUSCHEL related homeobox 11)
- WOX12 (WUSCHEL related homeobox 12)
- WOX13 (WUSCHEL related homeobox 13)
- WOX14 (WUSCHEL related homeobox 14)
- WOX2 (WUSCHEL related homeobox 2)
- WOX4 (WUSCHEL related homeobox 4)
- WOX5 (WUSCHEL related homeobox 5)
- WOX7 (WUSCHEL related homeobox 7)
- WOX8 (WUSCHEL related homeobox 8)
- WUS (Homeodomain-like superfamily protein)
